Gut microbiome atlas model msp_0753: Fructose and mannose metabolism
Organism: unclassified Muribaculaceae (metagenomic species pangenome msp_0753)
11 reactions.
The model file names no subsystems; reactions are grouped by the subsystem or pathway that their identifiers have in BiGG, VMH, KEGG or MetaCyc, so a group may be only a fragment of its pathway.

- NAD + Sorbitol <=> NADH + H+ + D-Fructose in the cytosol. D-Glucitol:NAD+ 2-oxidoreductase (EC 1.1.1.14, 1.1.1.15), no gene assigned.
- L-Rhamnose <=> L-Rhamnulose in the cytosol. L-Rhamnose ketol-isomerase (EC 5.3.1.14), no gene assigned.
- ATP + L-Rhamnulose <=> ADP + L-Rhamnulose 1-phosphate in the cytosol. ATP:L-rhamnulose 1-phosphotransferase (EC 2.7.1.5), no gene assigned.
- L-Rhamnulose 1-phosphate <=> Glycerone-phosphate + L-Lactaldehyde in the cytosol. L-Rhamnulose-1-phosphate lactaldehyde-lyase (EC 4.1.2.19), no gene assigned.
- D-fructose-1-phosphate => Glycerone-phosphate + D-Glyceraldehyde in the cytosol. D-Fructose 1-phosphate D-glyceraldehyde-3-phosphate-lyase (EC 4.1.2.13), no gene assigned.
- NAD + Sorbitol 6-phosphate <=> NADH + H+ + D-fructose-6-phosphate in the cytosol. D-sorbitol-6-phosphate:NAD 2-oxidoreductase (EC 1.1.1.140), no gene assigned.
- H+ + D-Mannose + Protein N-pros-phosphohistidine => D-mannose-6-phosphate + Protein histidine in the cytosol. Protein-N(pai)-phosphohistidine:sugar N(pai)-phosphotransferase (EC 2.7.1.69), no gene assigned.
- D-mannose-6-phosphate <=> D-Mannose1-phosphate in the cytosol. D-Mannose 6-phosphate 1,6-phosphomutase (EC 5.4.2.8), no gene assigned.
- GTP + D-Mannose1-phosphate <=> PPi + GDP-mannose in the cytosol. GTP:alpha-D-mannose-1-phosphate guanylyltransferase (EC 2.7.7.13), no gene assigned.
- GDP-mannose => H2O + GDP-4-dehydro-D-rhamnose in the cytosol. GDPmannose 4,6-hydro-lyase (EC 4.2.1.47), no gene assigned.
- NADPH + H+ + GDP-4-dehydro-D-rhamnose => NADP + GDP-L-fucose in the cytosol. GDP-L-fucose:NADP+ 4-oxidoreductase (3,5-epimerizing) (EC 1.1.1.271), no gene assigned.